Cholesterol metabolism in Cloacibacterium normanense DSM 15886
Subsystem of AGORA2 Cloacibacterium normanense DSM 15886, a genome-scale metabolic model of Cloacibacterium normanense DSM 15886, version 2.01. It holds 4 reactions and 2 genes.

1. Dimethylallyltranstransferase (DMATT), EC 2.5.1.1
   Dimethylallyl diphosphate + Isopentenyl diphosphate → Geranyl diphosphate + Diphosphate  (cytosol)
   Genes: unknown gene and BLT24_RS08835 and unknown genes

2. Geranyltranstransferase (GRTT), EC 2.5.1.10
   Geranyl diphosphate + Isopentenyl diphosphate → Farnesyl diphosphate + Diphosphate  (cytosol)
   Genes: unknown genes and BLT24_RS08835 and unknown gene

3. Farnesyltranstransferase (FRTT), EC 2.5.1.29
   Farnesyl diphosphate + Isopentenyl diphosphate → 2-trans,6-trans,10-trans-geranylgeranyl diphosphate(3-) + Diphosphate  (cytosol)
   Genes: BLT24_RS08835

4. Farnesyltranstransferase (Trans, Trans, Cis-Geranylgeranyl Diphosphate-Generating) (FT), EC 2.5.1.-
   Farnesyl diphosphate + Isopentenyl diphosphate → Diphosphate + trans,trans,cis-Geranylgeranyl diphosphate  (cytosol)
   Genes: BLT24_RS03405

Genes: BLT24_RS08835, BLT24_RS03405